Peptidoglycan biosynthesis in Luteimonas granuli

Class: Cell wall biogenesis. Proteins placed by automatic annotation (unreviewed entries).

Member: D-alanine--D-alanine ligase (EC 6.3.2.4). Genes: ddl (FPZ22_09805, A0A518N5E1)
  2 D-alanine + ATP = D-alanyl-D-alanine + ADP + phosphate + H(+) [RHEA:11224]
Member: UDP-N-acetylmuramoyl-L-alanine--D-glutamate ligase (EC 6.3.2.9); UDP-N-acetylmuramoyl-L-alanine--L-glutamate ligase (EC 6.3.2.53). Genes: murD2 (FPZ22_04125, A0A518N2M5)
  UDP-N-acetyl-alpha-D-muramoyl-L-alanine + D-glutamate + ATP = UDP-N-acetyl-alpha-D-muramoyl-L-alanyl-D-glutamate + ADP + phosphate + H(+) [RHEA:16429]
  UDP-N-acetyl-alpha-D-muramoyl-L-alanine + L-glutamate + ATP = UDP-N-acetyl-alpha-D-muramoyl-L-alanyl-L-glutamate + ADP + phosphate + H(+) [RHEA:58816]
Member: UDP-N-acetylglucosamine 1-carboxyvinyltransferase (EC 2.5.1.7). Genes: murA (FPZ22_04380, A0A518N2S8)
  phosphoenolpyruvate + UDP-N-acetyl-alpha-D-glucosamine = UDP-N-acetyl-3-O-(1-carboxyvinyl)-alpha-D-glucosamine + phosphate [RHEA:18681]
Member: UDP-N-acetylmuramate--L-alanine ligase (EC 6.3.2.8). Genes: murC (FPZ22_09800, A0A518N5E2)
  UDP-N-acetyl-alpha-D-muramate + L-alanine + ATP = UDP-N-acetyl-alpha-D-muramoyl-L-alanine + ADP + phosphate + H(+) [RHEA:23372]
Member: UDP-N-acetylmuramoyl-L-alanyl-D-glutamate--2,6-diaminopimelate ligase (EC 6.3.2.13). Genes: murE (FPZ22_09780, A0A518N5I3)
  UDP-N-acetyl-alpha-D-muramoyl-L-alanyl-D-glutamate + meso-2,6-diaminopimelate + ATP = UDP-N-acetyl-alpha-D-muramoyl-L-alanyl-gamma-D-glutamyl-meso-2,6-diaminopimelate + ADP + phosphate + H(+) [RHEA:23676]
Member: peptidoglycan glycosyltransferase (EC 2.4.99.28). Genes: mtgA (FPZ22_04605, A0A518N2V2), rodA (FPZ22_08735, A0A518N4X7), ftsW (FPZ22_09795, A0A518N5E0), pbpC (FPZ22_13185, A0A518N724)
  [GlcNAc-(1->4)-Mur2Ac(oyl-L-Ala-gamma-D-Glu-L-Lys-D-Ala-D-Ala)](n)-di-trans,octa-cis-undecaprenyl diphosphate + beta-D-GlcNAc-(1->4)-Mur2Ac(oyl-L-Ala-gamma-D-Glu-L-Lys-D-Ala-D-Ala)-di-trans,octa-cis-undecaprenyl diphosphate = [GlcNAc-(1->4)-Mur2Ac(oyl-L-Ala-gamma-D-Glu-L-Lys-D-Ala-D-Ala)](n+1)-di-trans,octa-cis-undecaprenyl diphosphate + di-trans,octa-cis-undecaprenyl diphosphate + H(+) [RHEA:23708]
Member: UDP-N-acetylmuramoyl-tripeptide--D-alanyl-D-alanine ligase (EC 6.3.2.10). Genes: murF (FPZ22_09785, A0A518N5H0)
  D-alanyl-D-alanine + UDP-N-acetyl-alpha-D-muramoyl-L-alanyl-gamma-D-glutamyl-meso-2,6-diaminopimelate + ATP = UDP-N-acetyl-alpha-D-muramoyl-L-alanyl-gamma-D-glutamyl-meso-2,6-diaminopimeloyl-D-alanyl-D-alanine + ADP + phosphate + H(+) [RHEA:28374]
Member: phospho-N-acetylmuramoyl-pentapeptide-transferase (EC 2.7.8.13). Genes: mraY (FPZ22_09790, A0A518N5E8)
  UDP-N-acetyl-alpha-D-muramoyl-L-alanyl-gamma-D-glutamyl-meso-2,6-diaminopimeloyl-D-alanyl-D-alanine + di-trans,octa-cis-undecaprenyl phosphate = di-trans,octa-cis-undecaprenyl diphospho-N-acetyl-alpha-D-muramoyl-L-alanyl-D-glutamyl-meso-2,6-diaminopimeloyl-D-alanyl-D-alanine + UMP [RHEA:28386]
Member: undecaprenyldiphospho-muramoylpentapeptide beta-N-acetylglucosaminyltransferase (EC 2.4.1.227). Genes: murG (FPZ22_05350, A0A518N3A2)
  di-trans,octa-cis-undecaprenyl diphospho-N-acetyl-alpha-D-muramoyl-L-alanyl-D-glutamyl-meso-2,6-diaminopimeloyl-D-alanyl-D-alanine + UDP-N-acetyl-alpha-D-glucosamine = di-trans,octa-cis-undecaprenyl diphospho-[N-acetyl-alpha-D-glucosaminyl-(1->4)]-N-acetyl-alpha-D-muramoyl-L-alanyl-D-glutamyl-meso-2,6-diaminopimeloyl-D-alanyl-D-alanine + UDP + H(+) [RHEA:31227]
Member: UDP-N-acetyl-alpha-D-muramoyl-L-alanyl-L-glutamate epimerase (EC 5.1.1.23). Genes: murL (FPZ22_04130, A0A518N2K6)
  UDP-N-acetyl-alpha-D-muramoyl-L-alanyl-L-glutamate + ATP + H2O = UDP-N-acetyl-alpha-D-muramoyl-L-alanyl-D-glutamate + AMP + diphosphate + H(+) [RHEA:58812]
Other members. Genes: FPZ22_08750 (A0A518N4X8), ftsI (FPZ22_09775, A0A518N5E7), murJ (FPZ22_02920, A0A518N7B6)
